Organism: Eragrostis curvula
Source: MapMan bin assignment (PLAZA 5.0)

Genes assigned to this bin (2):
- EJB05_06161
- EJB05_11277

MapMan bin: Phytohormone action > jasmonic acid > perception and signal transduction > receptor complex > component JAZ
Identifier: 11.7.2.1.2
Parent bin: Phytohormone action > jasmonic acid > perception and signal transduction > receptor complex
